# Solute transport > primary active transport > VHP PPase family > proton-translocating pyrophosphatase (VHP2)

Organism: Panicum hallii
Source: MapMan bin assignment (PLAZA 5.0)

Genes assigned to this bin (2):
- Pahal.3G315300
- Pahal.9G215600

Identifier: 24.1.4.2
Parent bin: Solute transport > primary active transport > VHP PPase family
